Organism: Diutina rugosa. Proteins placed by automatic annotation (unreviewed entries).

Other members. Genes: DIURU_005383 (A0A642UDH0), DIURU_005055 (A0A642UG20), DIURU_005047 (A0A642UG23), DIURU_004191 (A0A642UIQ7), DIURU_003722 (A0A642UK81), DIURU_003392 (A0A642UKM3), DIURU_003249 (A0A642UM56), DIURU_003072 (A0A642UMT2), DIURU_003944 (A0A642UNJ6), DIURU_002822 (A0A642UQB8), DIURU_003802 (A0A642URG0), DIURU_000928 (A0A642UWH5), DIURU_000779 (A0A642UX55), DIURU_001158 (A0A642UX69), DIURU_000320 (A0A642UY22), DIURU_001210 (A0A642V1M3)

Pathway: glycosylphosphatidylinositol-anchor biosynthesis (glycolipid biosynthesis) in Diutina rugosa.
